A KEGG organism pathway
Organism: Ignicoccus hospitalis (Prokaryotes > Archaea > Thermoproteota > Ignicoccus)
Derived from the reference map by orthology, which does not show that the pathway is active here.

[Reaction sequence 1 (genes listed for only part of it)]
Step 1: Sulfate <=> Adenylyl sulfate. ATP + Sulfate <=> Diphosphate + Adenylyl sulfate (R00529, EC 2.7.7.4). Catalysed by sulfate adenylyltransferase: Igni_0970.
Step 2: Adenylyl sulfate => 3'-Phosphoadenylyl sulfate. ATP + Adenylyl sulfate <=> ADP + 3'-Phosphoadenylyl sulfate (R00509, EC 2.7.1.25). Catalysed by adenylylsulfate kinase: Igni_0968.
Step 3: 3'-Phosphoadenylyl sulfate => Sulfite. Thioredoxin + 3'-Phosphoadenylyl sulfate <=> Thioredoxin disulfide + Sulfite + Adenosine 3',5'-bisphosphate (R02021, EC 1.8.4.8). Catalysed by phosphoadenosine phosphosulfate reductase: Igni_0717, Igni_1360.
Step 4: Sulfite <=> Hydrogen sulfide. Reaction R00858 or R00859. No gene is listed for this step.

[Further reactions]
- O-Acetyl-L-serine + Hydrogen sulfide => L-Cysteine. O-Acetyl-L-serine + Hydrogen sulfide <=> L-Cysteine + Acetate (R00897, EC 2.5.1.47). Catalysed by cysteine synthase: Igni_0580.
- O-Succinyl-L-homoserine + Hydrogen sulfide => Succinate + L-Homocysteine. O-Succinyl-L-homoserine + Hydrogen sulfide <=> L-Homocysteine + Succinate (R01288, EC 2.5.1.48). Catalysed by cystathionine gamma-synthase: Igni_1102.
- Hydrogen sulfide => Polysulfide. n Hydrogen sulfide + n Quinone <=> Polysulfide + n Hydroquinone (R10152, EC 1.8.5.4). Catalysed by sulfide:quinone oxidoreductase: Igni_0673, Igni_0899.

Name of this pathway: Sulfur metabolism - Ignicoccus hospitalis
KEGG pathway iho00920
Class: Metabolism > Energy metabolism

[Modules complete in this genome]
- Sulfur reduction, sulfur => sulfide (M00986)
